Organism: Psychrobacter arcticus 273-4. Proteins placed by automatic annotation (unreviewed entries).

Sub-pathway: KDO(2)-lipid A from CMP-3-deoxy-D-manno-octulosonate and lipid IV(A)
Step 3 of 4: Kdo2-lipid IVA acyltransferase (EC 2.3.1.241). Genes: lpxL (Psyc_1567, Q4FRE3)
  an alpha-Kdo-(2->4)-alpha-Kdo-(2->6)-lipid IVA + a fatty acyl-[ACP] = an alpha-Kdo-(2->4)-alpha-Kdo-(2->6)-(acyl)-lipid IVA + holo-[ACP] [RHEA:69396]

Not placed at a step:
Other members. Genes: acpP (Psyc_0522, Q4FUC3)

Pathway: KDO(2)-lipid A biosynthesis (glycolipid biosynthesis) in Psychrobacter arcticus 273-4.
